# DNA damage response > homologous recombination repair (HR) > Smc5-Smc6 complex > NSE2-SMC5-SMC6 subcomplex > component SMC6

Organism: Oryza brachyantha
Source: MapMan bin assignment (PLAZA 5.0)

Genes assigned to this bin (1):
- LOC102719829 (structural maintenance of chromosomes protein 6B-like)

Identifier: 14.3.6.1.2
Parent bin: DNA damage response > homologous recombination repair (HR) > Smc5-Smc6 complex > NSE2-SMC5-SMC6 subcomplex
